A KEGG organism pathway
Organism: Achromobacter xylosoxidans A8 (Prokaryotes > Bacteria > Betaproteobacteria > Achromobacter)
Derived from the reference map by orthology, which does not show that the pathway is active here.

## Reaction sequence 1 (genes listed for only part of it)
1. GTP => Formamidopyrimidine nucleoside triphosphate. GTP + H2O <=> Formamidopyrimidine nucleoside triphosphate (R00428, EC 3.5.4.16). Catalysed by GTP cyclohydrolase IA: folE2 (AXYL_02895); GTP cyclohydrolase IB: folE1 (AXYL_01835).
2. Formamidopyrimidine nucleoside triphosphate => 2,5-Diaminopyrimidine nucleoside triphosphate. Formamidopyrimidine nucleoside triphosphate + H2O <=> 2,5-Diaminopyrimidine nucleoside triphosphate + Formate (R05046, EC 3.5.4.16). Catalysed by GTP cyclohydrolase IA: folE2; GTP cyclohydrolase IB: folE1.
3. 2,5-Diaminopyrimidine nucleoside triphosphate <=> 2,5-Diamino-6-(5'-triphosphoryl-3',4'-trihydroxy-2'-oxopentyl)-amino-4-oxopyrimidine (R05048, EC 3.5.4.16). Catalysed by GTP cyclohydrolase IA: folE2; GTP cyclohydrolase IB: folE1.
4. 2,5-Diamino-6-(5'-triphosphoryl-3',4'-trihydroxy-2'-oxopentyl)-amino-4-oxopyrimidine => 7,8-Dihydroneopterin 3'-triphosphate. 7,8-Dihydroneopterin 3'-triphosphate + H2O <=> 2,5-Diamino-6-(5'-triphosphoryl-3',4'-trihydroxy-2'-oxopentyl)-amino-4-oxopyrimidine (R04639, EC 3.5.4.16). Catalysed by GTP cyclohydrolase IA: folE2; GTP cyclohydrolase IB: folE1.
5. 7,8-Dihydroneopterin 3'-triphosphate => Dihydroneopterin phosphate. Reaction R04638. No gene is listed for this step.
6. Dihydroneopterin phosphate => 7,8-Dihydroneopterin. Reaction R04621. No gene is listed for this step.
* Alternative to steps 5-6: 7,8-Dihydroneopterin 3'-triphosphate => 7,8-Dihydroneopterin. 7,8-Dihydroneopterin 3'-triphosphate + 3 H2O <=> 7,8-Dihydroneopterin + 3 Orthophosphate (R04620, EC 3.1.3.1). Catalysed by alkaline phosphatase D: AXYL_03906.
7. 7,8-Dihydroneopterin => 6-(Hydroxymethyl)-7,8-dihydropterin. 7,8-Dihydroneopterin <=> Glycolaldehyde + 6-(Hydroxymethyl)-7,8-dihydropterin (R03504, EC 4.1.2.25). Catalysed by 7,8-dihydroneopterin aldolase/epimerase/oxygenase: folB (AXYL_00349).
8. 6-(Hydroxymethyl)-7,8-dihydropterin => 6-Hydroxymethyl-7,8-dihydropterin diphosphate. ATP + 6-(Hydroxymethyl)-7,8-dihydropterin <=> AMP + 6-Hydroxymethyl-7,8-dihydropterin diphosphate (R03503, EC 2.7.6.3). Catalysed by 2-amino-4-hydroxy-6-hydroxymethyldihydropteridine diphosphokinase: folK (AXYL_00903).
9. From the product of step 7: 6-(Hydroxymethyl)-7,8-dihydropterin => Dihydropteroate. 6-(Hydroxymethyl)-7,8-dihydropterin + 4-Aminobenzoate <=> Dihydropteroate + H2O (R03066, EC 2.5.1.15). Catalysed by dihydropteroate synthase: folP (AXYL_04978).
10. From the product of step 8: 6-Hydroxymethyl-7,8-dihydropterin diphosphate => Dihydropteroate. 6-Hydroxymethyl-7,8-dihydropterin diphosphate + 4-Aminobenzoate <=> Diphosphate + Dihydropteroate (R03067, EC 2.5.1.15). Catalysed by dihydropteroate synthase: folP.
11. Dihydropteroate => Dihydrofolate. ATP + Dihydropteroate + L-Glutamate <=> ADP + Orthophosphate + Dihydrofolate (R02237, EC 6.3.2.12, 6.3.2.17). Catalysed by dihydrofolate synthase / folylpolyglutamate synthase: folC (AXYL_02792).
12. Dihydrofolate <=> Tetrahydrofolate. Tetrahydrofolate + NAD+ <=> Dihydrofolate + NADH + H+ (R00936, EC 1.5.1.3). Catalysed by dihydrofolate reductase: folA (AXYL_05622). Alternatively: Tetrahydrofolate + NADP+ <=> Dihydrofolate + NADPH + H+ (R00939, EC 1.5.1.3). Catalysed by dihydrofolate reductase: folA.

## Reaction sequence 2
1. GTP => Formamidopyrimidine nucleoside triphosphate. Reaction R00428 (folE2, folE1), as in step 1 of reaction sequence 1.
2. Formamidopyrimidine nucleoside triphosphate => 2,5-Diaminopyrimidine nucleoside triphosphate. Reaction R05046 (folE2, folE1), as in step 2 of reaction sequence 1.
3. 2,5-Diaminopyrimidine nucleoside triphosphate => 2,5-Diamino-6-(5'-triphosphoryl-3',4'-trihydroxy-2'-oxopentyl)-amino-4-oxopyrimidine. Reaction R05048 (folE2, folE1), as in step 3 of reaction sequence 1.
4. 2,5-Diamino-6-(5'-triphosphoryl-3',4'-trihydroxy-2'-oxopentyl)-amino-4-oxopyrimidine => 7,8-Dihydroneopterin 3'-triphosphate. Reaction R04639 (folE2, folE1), as in step 4 of reaction sequence 1.
5. 7,8-Dihydroneopterin 3'-triphosphate => 6-Carboxy-5,6,7,8-tetrahydropterin. 7,8-Dihydroneopterin 3'-triphosphate + H2O <=> 6-Carboxy-5,6,7,8-tetrahydropterin + Acetaldehyde + Triphosphate (R09959, EC 4.1.2.50). Catalysed by 6-pyruvoyltetrahydropterin/6-carboxytetrahydropterin synthase: queD (AXYL_03512).
6. 6-Carboxy-5,6,7,8-tetrahydropterin => 7-Carboxy-7-carbaguanine. 6-Carboxy-5,6,7,8-tetrahydropterin <=> 7-Carboxy-7-carbaguanine + Ammonia (R10002, EC 4.3.99.3). Catalysed by 7-carboxy-7-deazaguanine synthase: AXYL_03511.
7. 7-Carboxy-7-carbaguanine => 7-Cyano-7-carbaguanine. 2 ATP + Ammonia + 7-Carboxy-7-carbaguanine <=> 2 AMP + 2 Diphosphate + 7-Cyano-7-carbaguanine (R09978, EC 6.3.4.20). Catalysed by 7-cyano-7-deazaguanine synthase: AXYL_05942.
8. 7-Cyano-7-carbaguanine => 7-Aminomethyl-7-carbaguanine. 7-Aminomethyl-7-carbaguanine + 2 NADP+ <=> 7-Cyano-7-carbaguanine + 2 NADPH + 2 H+ (R07605, EC 1.7.1.13). Catalysed by 7-cyano-7-deazaguanine reductase: queF (AXYL_04373).

## Reaction sequence 3
1. GTP => (8S)-3',8-Cyclo-7,8-dihydroguanosine 5'-triphosphate. GTP + S-Adenosyl-L-methionine + Reduced acceptor <=> (8S)-3',8-Cyclo-7,8-dihydroguanosine 5'-triphosphate + 5'-Deoxyadenosine + L-Methionine + Acceptor (R09394, EC 4.1.99.22). Catalysed by GTP 3',8-cyclase: moaA1 (AXYL_02963), moaA2 (AXYL_05187).
2. (8S)-3',8-Cyclo-7,8-dihydroguanosine 5'-triphosphate => Precursor Z. (8S)-3',8-Cyclo-7,8-dihydroguanosine 5'-triphosphate + H2O <=> Precursor Z + Diphosphate (R11372, EC 4.6.1.17). Catalysed by cyclic pyranopterin monophosphate synthase: moaC (AXYL_05181).
3. Precursor Z => Molybdopterin. Precursor Z + 2 Thiocarboxy-[sulfur-carrier protein] <=> Molybdopterin + 2 Sulfur-carrier protein (R09395, EC 2.8.1.12). Catalysed by molybdopterin synthase catalytic subunit: moaE (AXYL_05183).
4. Molybdopterin => Adenylated molybdopterin. ATP + Molybdopterin <=> Diphosphate + Adenylated molybdopterin (R09726, EC 2.7.7.75). Catalysed by molybdopterin adenylyltransferase: moaB (AXYL_05184); molybdopterin adenylyltransferase: mog (AXYL_05097).
5. Adenylated molybdopterin => Molybdoenzyme molybdenum cofactor. Adenylated molybdopterin + Molybdate <=> Molybdoenzyme molybdenum cofactor + AMP + H2O (R09735, EC 2.10.1.1). Catalysed by molybdopterin molybdotransferase: AXYL_05185.

## Further reactions
* GTP => 2,5-Diamino-6-(5-phospho-D-ribosylamino)pyrimidin-4(3H)-one. GTP + 4 H2O <=> Formate + 2,5-Diamino-6-(5-phospho-D-ribosylamino)pyrimidin-4(3H)-one + 2 Orthophosphate (R00425, EC 3.5.4.25). Catalysed by 3,4-dihydroxy 2-butanone 4-phosphate synthase / GTP cyclohydrolase II: ribBA (AXYL_05563).
* 7,8-Dihydroneopterin 3'-triphosphate => 6-Pyruvoyltetrahydropterin. 7,8-Dihydroneopterin 3'-triphosphate <=> 6-Pyruvoyltetrahydropterin + Triphosphate (R04286, EC 4.2.3.12). Catalysed by 6-pyruvoyltetrahydropterin/6-carboxytetrahydropterin synthase: queD.
* 7,8-Dihydroneopterin => 7,8-Dihydroxanthopterin. 7,8-Dihydroneopterin + Oxygen <=> 7,8-Dihydroxanthopterin + Formate + Glycolaldehyde (R11037, EC 1.13.11.81). Catalysed by 7,8-dihydroneopterin aldolase/epimerase/oxygenase: folB.
* 7,8-Dihydroneopterin <=> 7,8-Dihydromonapterin (R11073, EC 5.1.99.8). Catalysed by 7,8-dihydroneopterin aldolase/epimerase/oxygenase: folB.
* Dihydrofolate <=> Folate. Dihydrofolate + NAD+ <=> Folate + NADH + H+ (R02235, EC 1.5.1.3). Catalysed by dihydrofolate reductase: folA.
* Folate => Tetrahydrofolate. Tetrahydrofolate + 2 NAD+ <=> Folate + 2 NADH + 2 H+ (R00937, EC 1.5.1.3). Catalysed by dihydrofolate reductase: folA.
* Tetrahydrofolate <=> THF-L-glutamate. ATP + Tetrahydrofolate + L-Glutamate <=> ADP + Orthophosphate + THF-L-glutamate (R00942, EC 6.3.2.17). Catalysed by dihydrofolate synthase / folylpolyglutamate synthase: folC.
* Folate => Tetrahydrofolate. Tetrahydrofolate + 2 NADP+ <=> Folate + 2 NADPH + 2 H+ (R00940, EC 1.5.1.3). Catalysed by dihydrofolate reductase: folA.
* Dihydrofolate <=> Folate. Dihydrofolate + NADP+ <=> Folate + NADPH + H+ (R02236, EC 1.5.1.3). Catalysed by dihydrofolate reductase: folA.
* 4a-Hydroxytetrahydrobiopterin => Dihydrobiopterin. 4a-Hydroxytetrahydrobiopterin <=> Dihydrobiopterin + H2O (R04734, EC 4.2.1.96). Catalysed by 4a-hydroxytetrahydrobiopterin dehydratase: phhB (AXYL_00859).
* 7,8-Dihydrobiopterin => Tetrahydrobiopterin. Tetrahydrobiopterin + NADP+ <=> 7,8-Dihydrobiopterin + NADPH + H+ (R11765, EC 1.5.1.3). Catalysed by dihydrofolate reductase: folA.
* Molybdoenzyme molybdenum cofactor => Guanylyl molybdenum cofactor. Molybdoenzyme molybdenum cofactor + GTP <=> Guanylyl molybdenum cofactor + Diphosphate (R11581, EC 2.7.7.77). Catalysed by molybdenum cofactor guanylyltransferase: mobA (AXYL_05186).
* Molybdoenzyme molybdenum cofactor => Cytidylyl molybdenum cofactor. Molybdoenzyme molybdenum cofactor + CTP <=> Cytidylyl molybdenum cofactor + Diphosphate (R11582, EC 2.7.7.76). Catalysed by molybdenum cofactor cytidylyltransferase: AXYL_02463.
* Chorismate => 4-Amino-4-deoxychorismate. Chorismate + L-Glutamine <=> 4-Amino-4-deoxychorismate + L-Glutamate (R01716, EC 2.6.1.85). Catalysed by para-aminobenzoate synthetase component I: pabB (AXYL_00942).
* 4-Amino-4-deoxychorismate => 4-Aminobenzoate. 4-Amino-4-deoxychorismate <=> 4-Aminobenzoate + Pyruvate (R05553, EC 4.1.3.38). Catalysed by 4-amino-4-deoxychorismate lyase: AXYL_00941.
* THF-polyglutamate <=> THF-polyglutamate. ATP + THF-polyglutamate(n) + L-Glutamate <=> ADP + Orthophosphate + THF-polyglutamate(n+1) (R04241, EC 6.3.2.17). Catalysed by dihydrofolate synthase / folylpolyglutamate synthase: folC.

Name of this pathway: Folate biosynthesis - Achromobacter xylosoxidans A8
KEGG pathway axy00790
Class: Metabolism > Metabolism of cofactors and vitamins

## Modules complete in this genome
* Tetrahydrofolate biosynthesis, GTP => THF (M00126)
* Molybdenum cofactor biosynthesis, GTP => molybdenum cofactor (M00880)
* PreQ1 biosynthesis, GTP => 7-Aminomethyl-7-deazaguanine (M00988)
